Vesicle trafficking > post-Golgi trafficking > clathrin coated vesicle (CCV) machinery > CCV accessory factor activities > regulatory protein (MTV1)
Cucumis sativus L., MapMan bin assignment (PLAZA 5.0)

Identifier: 22.3.1.8.3
Parent bin: Vesicle trafficking > post-Golgi trafficking > clathrin coated vesicle (CCV) machinery > CCV accessory factor activities

Genes assigned to this bin (1):
- CsaV3_3G023750
